# Arachidonic acid metabolism - Anopheles nili
KEGG pathway anil00590
Organism: Anopheles nili (Eukaryotes > Animals > Insects > Diptera)
Genes are placed on KEGG's reference pathway by orthology. The organism may not use every step.
Only part of this genome's gene assignments is listed here.
Class: Metabolism > Lipid metabolism

Reactions
Phosphatidylcholine <=> Arachidonate. Phosphatidylcholine + H2O <=> 1-Acyl-sn-glycero-3-phosphocholine + Arachidonate (R01317, EC 3.1.1.4). Catalysed by calcium-independent phospholipase A2: iPLA2-VIA (128724421).
Prostaglandin H2 <=> Prostaglandin E2 (R02265, EC 5.3.99.3). Catalysed by microsomal prostaglandin-E synthase 2: Su(P) (128725524).
Leukotriene C4 => Leukotriene D4. Leukotriene C4 + H2O <=> Leukotriene D4 + L-Glutamate (R09875, EC 3.4.19.14). Catalysed by gamma-glutamyltranspeptidase / glutathione hydrolase / leukotriene-C4 hydrolase: 128728326.
